MapMan bin: Coenzyme metabolism > tetrapyrrole biosynthesis > 5-aminolevulinic acid formation > glutamyl-tRNA reductase activity > glutamyl-tRNA reductase (GluTR)
Species: Zea mays
Database: MapMan bin assignment (MapMan store resource 537)
Identifier: 7.12.1.2.1
Parent bin: Coenzyme metabolism > tetrapyrrole biosynthesis > 5-aminolevulinic acid formation > glutamyl-tRNA reductase activity

Genes assigned to this bin (3):
- LOC100193466 (Glutamyl-tRNA reductase 1 chloroplastic)
- LOC103626130 (glutamyl-tRNA reductase, chloroplastic)
- LOC100191548 (glutamyl-tRNA reductase-like protein)
